Organism: Polaribacter MED152, genome GCF_000152945.2 (Bacteroidota); 10 of 16 orthologous groups of one pathway present.

- RsmA, 16S rRNA A1518 and A1519 N6-dimethyltransferase RsmA/KsgA/DIM1 (COG0030; EC 2.1.1.182): MED152_RS08880 (WP_015481532.1, 267 aa)
- RsmB, 16S rRNA C967 or C1407 C5-methylase, RsmB/RsmF family (COG0144; EC 2.1.1.176): MED152_RS03345 (WP_015480446.1, 404 aa)
- RsmD, 16S rRNA G966 N2-methylase RsmD (COG0742; EC 2.1.1.171): MED152_RS00290 (WP_015479834.1, 185 aa)
- RsmE, 16S rRNA U1498 N3-methylase RsmE (COG1385; EC 2.1.1.193): MED152_RS05005 (WP_015480772.1, 235 aa)
- RsmG, 16S rRNA G527 N7-methylase RsmG (COG0357; EC 2.1.1.170): MED152_RS06390 (WP_015481040.1, 209 aa)
- RmsH, 16S rRNA C1402 N4-methylase RsmH (COG0275; EC 2.1.1.199): MED152_RS06470 (WP_015481056.1, 298 aa)
- RsmI, 16S rRNA C1402 (ribose-2'-O) methylase RsmI (COG0313; EC 2.1.1.198): MED152_RS07840 (WP_015481327.1, 224 aa), MED152_RS13225 (WP_015482404.1, 234 aa)
- RimM, 16S rRNA maturation factor RimM (COG0806): MED152_RS11655 (WP_015482090.1, 176 aa)
- RsuA, 16S rRNA U516 or 23S rRNA U2605 pseudouridylate synthase RsuA (COG1187; EC 5.4.99.19): MED152_RS03425 (WP_015480462.1, 296 aa), MED152_RS08710 (WP_015481498.1, 189 aa), MED152_RS11235 (WP_015482007.1, 282 aa)
- YbeY, 16S rRNA maturation RNase YbeY (COG0319): MED152_RS08780 (WP_015481513.1, 137 aa)
Not found in this genome: RsmC (COG2813), IMP4 (COG2136), Nop10 (COG2260), Tsr3 (COG2042), GAR1 (COG3277), RlmE (COG0293)

Pathway or system: 16S rRNA modification.
